One subsystem of Gut microbiome atlas model msp_1831, a genome-scale metabolic model of unclassified Lachnospiraceae (metagenomic species pangenome msp_1831): 15 reactions.
The model file names no subsystems; reactions are grouped by the subsystem or pathway that their identifiers have in BiGG, VMH, KEGG or MetaCyc, so a group may be only a fragment of its pathway.

1. 2,5-dioxopentanoate:NADP+ 5-oxidoreductase, EC 1.2.1.26
   H2O + NADP + 2,5-Dioxopentanoate -> NADPH + 2-Oxoglutarate + 2 H+  (cytosol)

2. D-Glucuronate ketol-isomerase, EC 5.3.1.12
   Glucuronate <-> D-Fructuronate  (cytosol)

3. D-Mannonate:NAD+ 5-oxidoreductase, EC 1.1.1.57
   NAD + D-Mannonate <-> NADH + H+ + D-Fructuronate  (cytosol)

4. ATP:D-ribulose 5-phosphotransferase, EC 2.7.1.16, 2.7.1.47
   ATP + D-Ribulose -> ADP + D-Ribulose5-phosphate  (cytosol)

5. D-Altronate hydro-lyase, EC 4.2.1.7
   D-Altronate -> H2O + 2-keto-3-deoxygluconate  (cytosol)

6. ATP:D-xylulose 5-phosphotransferase, EC 2.7.1.17
   ATP + D-Lyxulose -> ADP + D-Xylulose5-phosphate  (cytosol)

7. ATP:L-ribulose 5-phosphotransferase, EC 2.7.1.16
   ATP + L-Ribulose -> ADP + L-ribulose-5-phosphate  (cytosol)

8. L-ribulose-5-phosphate 3-epimerase, EC 5.1.3.22, 5.-.-.-
   L-ribulose-5-phosphate <-> L-Xylulose 5-phosphate  (cytosol)

9. D-Altronate:NAD+ 3-oxidoreductase, EC 1.1.1.58
   NAD + D-Altronate <-> NADH + H+ + D-Tagaturonate  (cytosol)

10. D-Galacturonate ketol-isomerase, EC 5.3.1.12
   D-Galacturonate <-> D-Tagaturonate  (cytosol)

11. 4-(4-Deoxy-alpha-D-gluc-4-enuronosyl)-D-galacturonate lyase, EC 4.2.2.6
   4-(4-Deoxy-alpha-D-gluc-4-enuronosyl)-D-galacturonate -> 2 5-Dehydro-4-deoxy-D-glucuronate  (cytosol)

12. 5-Dehydro-4-deoxy-D-glucuronate ketol-isomerase, EC 5.3.1.17
   5-Dehydro-4-deoxy-D-glucuronate <-> 2,5-Diketo-3-deoxy-D-gluconate  (cytosol)

13. 2-Dehydro-3-deoxy-D-gluconate:NAD+ 5-oxidoreductase, EC 1.1.1.125, 1.1.1.127
   NADH + H+ + 2,5-Diketo-3-deoxy-D-gluconate -> NAD + 2-keto-3-deoxygluconate  (cytosol)

14. D-mannonate hydro-lyase, EC 4.2.1.8
   D-Mannonate -> H2O + 2-keto-3-deoxygluconate  (cytosol)

15. rxn05122, EC 3.2.1.67
   H2O + Digalacturonate -> 2 D-Galacturonate  (cytosol)

Subsystem: Pentose and glucuronate interconversions